3-deoxy-D-manno-octulosonate biosynthesis in Helicobacter canadensis MIT 98-5491

Class: Carbohydrate biosynthesis. Proteins placed by automatic annotation (unreviewed entries).

Sub-pathway: 3-deoxy-D-manno-octulosonate from D-ribulose 5-phosphate
Step 2 of 3: 3-deoxy-8-phosphooctulonate synthase (EC 2.5.1.55). Genes: kdsA (HCAN_0446, C5ZYQ5)
  D-arabinose 5-phosphate + phosphoenolpyruvate + H2O = 3-deoxy-alpha-D-manno-2-octulosonate-8-phosphate + phosphate [RHEA:14053]
